Heme O biosynthesis in Chitinophaga rupis

Class: Porphyrin-containing compound metabolism. Proteins placed by automatic annotation (unreviewed entries).

Sub-pathway: heme O from protoheme
Step 1 of 1: heme o synthase (EC 2.5.1.141). Genes: ctaB (SAMN04488505_101679, A0A1H7IZV3)
  heme b + (2E,6E)-farnesyl diphosphate + H2O = Fe(II)-heme o + diphosphate [RHEA:28070]
